TRNA-queuosine biosynthesis in Paranoxybacillus vitaminiphilus

Class: tRNA modification. Proteins placed by automatic annotation (unreviewed entries).

Member: preQ1 synthase (EC 1.7.1.13). Genes: queF (B0I26_10183, A0A327YYX9)
  7-aminomethyl-7-carbaguanine + 2 NADP(+) = 7-cyano-7-carbaguanine + 2 NADPH + 3 H(+) [RHEA:13409]
Member: tRNA-guanosine(34) preQ1 transglycosylase (EC 2.4.2.29). Genes: tgt (B0I26_11224, A0A327YBW9)
  7-aminomethyl-7-carbaguanine + guanosine(34) in tRNA = 7-aminomethyl-7-carbaguanosine(34) in tRNA + guanine [RHEA:24104]
Member: S-adenosylmethionine:tRNA ribosyltransferase-isomerase (EC 2.4.99.17). Genes: queA (B0I26_11223, A0A327Y922)
  7-aminomethyl-7-carbaguanosine(34) in tRNA + S-adenosyl-L-methionine = epoxyqueuosine(34) in tRNA + adenine + L-methionine + 2 H(+) [RHEA:32155]
Member: epoxyqueuosine reductase (EC 1.17.99.6). Genes: queG (B0I26_12739, A0A327Y3K9)
  epoxyqueuosine(34) in tRNA + AH2 = queuosine(34) in tRNA + A + H2O [RHEA:32159]
